Organism: Solanum lycopersicum
Source: MapMan bin assignment (MapMan store resource 539)

Plasmodesmal protein (8):
- LOC101247660 (plasmodesmata-located protein 8)
- LOC101253646 (plasmodesmata-located protein 7)
- LOC101261625 (plasmodesmata-located protein 7-like)
- LOC101264067 (plasmodesmata-located protein 2-like)
- LOC101264942 (plasmodesmata-located protein 3)
- LOC101265202 (plasmodesmata-located protein 2)
- Solyc04g007950
- Solyc05g055930

MapMan bin: External stimuli response > virus > virus movement
Identifier: 26.11.1
Parent bin: External stimuli response > virus
Child terms with annotated genes: External stimuli response > virus > virus movement > plasmodesmal protein (PDLP) (8)
